Aminobenzoate degradation - Massilia forsythiae
KEGG pathway mfy00627
Organism: Massilia forsythiae (Prokaryotes > Bacteria > Betaproteobacteria > Massilia)
Genes are placed on KEGG's reference pathway by orthology. The organism may not use every step.
Only part of this genome's gene assignments is listed here.
Class: Metabolism > Xenobiotics biodegradation and metabolism

[Reactions]
  Phenol => 4-Hydroxybenzoate. 4-Hydroxybenzoate <=> Phenol + CO2 (R01238, EC 4.1.1.61). Catalysed by flavin prenyltransferase: HH212_08695.
  Benzamide => Benzoate. Benzamide + H2O <=> Benzoate + Ammonia (R05590, EC 3.5.1.4). Catalysed by amidase: HH212_16705.
  Gallate => (1E)-4-Oxobut-1-ene-1,2,4-tricarboxylate. Gallate + Oxygen <=> (1E)-4-Oxobut-1-ene-1,2,4-tricarboxylate (R09565, EC 1.13.11.57). Catalysed by gallate dioxygenase: HH212_24595.
